A KEGG organism pathway
Organism: Microcoleus vaginatus (Prokaryotes > Bacteria > Cyanobacteriota > Microcoleus)
Genes are placed on KEGG's reference pathway by orthology. The organism may not use every step.

[Genes]
D0A34_24570: beta-galactosidase [K01190; EC 3.2.1.23]
D0A34_06240: alpha-mannosidase [K01191; EC 3.2.1.24]
D0A34_13835: bile acid beta-glucosidase [K17108; EC 3.2.1.45]

This pathway is Other glycan degradation - Microcoleus vaginatus.
KEGG pathway mvag00511
Class: Metabolism > Glycan biosynthesis and metabolism
